L-methionine biosynthesis via de novo pathway in Galbitalea soli

Class: Amino-acid biosynthesis. Proteins placed by automatic annotation (unreviewed entries).

Sub-pathway: L-homoserine from L-aspartate
Step 1 of 3: aspartate kinase (EC 2.7.2.4). Genes: G3T37_12495 (A0A7C9PP80)
  L-aspartate + ATP = 4-phospho-L-aspartate + ADP [RHEA:23776]
Step 2 of 3: aspartate-semialdehyde dehydrogenase (EC 1.2.1.11). Genes: asd (G3T37_12500, A0A7C9PP77)
  L-aspartate 4-semialdehyde + phosphate + NADP(+) = 4-phospho-L-aspartate + NADPH + H(+) [RHEA:24284]
Step 3 of 3: homoserine dehydrogenase (EC 1.1.1.3). Genes: G3T37_03790 (A0A7C9PLS6)
  L-homoserine + NAD(+) = L-aspartate 4-semialdehyde + NADH + H(+) [RHEA:15757]
  L-homoserine + NADP(+) = L-aspartate 4-semialdehyde + NADPH + H(+) [RHEA:15761]

Sub-pathway: L-methionine from L-homocysteine (MetE route)
Step 1 of 1: 5-methyltetrahydropteroyltriglutamate--homocysteine S-methyltransferase (EC 2.1.1.14). Genes: metE (G3T37_00760, A0A7C9PKY8)
  5-methyltetrahydropteroyltri-L-glutamate + L-homocysteine = tetrahydropteroyltri-L-glutamate + L-methionine [RHEA:21196]

Sub-pathway: O-acetyl-L-homoserine from L-homoserine
Step 1 of 1: homoserine O-acetyltransferase (EC 2.3.1.31). Genes: metXA (G3T37_03940, A0A7C9TQ57)
  L-homoserine + acetyl-CoA = O-acetyl-L-homoserine + CoA [RHEA:13701]
